Betalain biosynthesis in Magnaporthe oryzae (strain 70-15 / ATCC MYA-4617 / FGSC 8958)
Subsystem of Path2Models BMID000000141944, a genome-scale metabolic model of Magnaporthe oryzae (strain 70-15 / ATCC MYA-4617 / FGSC 8958). It holds 3 reactions and 6 genes.
The model assigns no subsystems; reactions are grouped by the KEGG pathway of their KEGG reaction, so a group may be only a fragment of its pathway. Arrows are two-way because the pipeline did not curate directions.

1. S-Adenosyl-L-methionine:catechol O-methyltransferase, EC 2.1.1.6
   H(+) + S-adenosyl-L-homocysteine + 3-methoxytyramine <=> S-adenosyl-L-methionine + dopamine  (intracellular)
   Genes: MGG_00015
   KEGG R04301

2. 1,2-Benzenediol:oxygen oxidoreductase, EC 1.10.3.1, 1.14.18.1
   dioxygen + 2 L-tyrosine zwitterion <=> 2 L-dopa zwitterion  (intracellular)
   Genes: MGG_01571 or MGG_05914 or MGG_06169 or MGG_08455 or MGG_10585
   KEGG R00031, R00731

3. L-Tyrosine,L-dopa:oxygen oxidoreductase, EC 1.10.3.1, 1.14.18.1
   L-dopa zwitterion + dioxygen + L-tyrosine zwitterion <=> L-dopaquinone zwitterion + H2O + L-dopa zwitterion  (intracellular)
   Genes: MGG_01571 or MGG_05914 or MGG_06169 or MGG_08455 or MGG_10585
   KEGG R02078

Genes: MGG_00015, MGG_01571, MGG_05914, MGG_06169, MGG_08455, MGG_10585